A KEGG organism pathway
Organism: Sinomonas cyclohexanicum (Prokaryotes > Bacteria > Actinomycetota > Sinomonas)
Genes are placed on KEGG's reference pathway by orthology. The organism may not use every step.

Reactions
2-Bromomaleylacetate => 2-Maleylacetate. 2-Bromomaleylacetate + NADH + H+ <=> 2-Maleylacetate + NAD+ + Bromide (R07781, EC 1.3.1.32). Catalysed by maleylacetate reductase: SCMU_34850.
2-Fluorobenzoate => 2-Fluorocyclohexadiene-cis,cis-1,2-diol-1-carboxylate. 2-Fluorobenzoate + NADH + H+ + Oxygen <=> 2-Fluorocyclohexadiene-cis,cis-1,2-diol-1-carboxylate + NAD+ (R08100, EC 1.14.12.10). Catalysed by benzoate/toluate 1,2-dioxygenase subunit alpha: SCMU_25410; benzoate/toluate 1,2-dioxygenase subunit beta: SCMU_25420; benzoate/toluate 1,2-dioxygenase reductase component: SCMU_25430.
2-Fluorobenzoate => 6-Fluorocyclohexadiene-cis,cis-1,2-diol-1-carboxylate. 2-Fluorobenzoate + NADH + H+ + Oxygen <=> 6-Fluorocyclohexadiene-cis,cis-1,2-diol-1-carboxylate + NAD+ (R08101, EC 1.14.12.10). Catalysed by benzoate/toluate 1,2-dioxygenase subunit alpha: SCMU_25410; benzoate/toluate 1,2-dioxygenase subunit beta: SCMU_25420; benzoate/toluate 1,2-dioxygenase reductase component: SCMU_25430.
3-Fluorocatechol => 2-Fluoro-cis,cis-muconate. 3-Fluorocatechol + Oxygen <=> 2-Fluoro-cis,cis-muconate (R08114, EC 1.13.11.1). Catalysed by catechol 1,2-dioxygenase: catA (SCMU_25400).
5-Fluoromuconolactone => 2-Maleylacetate. 5-Fluoromuconolactone + H2O <=> 2-Maleylacetate + Hydrofluoric acid (R08120, EC 3.1.1.45). Catalysed by carboxymethylenebutenolidase: SCMU_08220.
4-Fluorocatechol => 3-Fluoro-cis,cis-muconate. 4-Fluorocatechol + Oxygen <=> 3-Fluoro-cis,cis-muconate (R08115, EC 1.13.11.1). Catalysed by catechol 1,2-dioxygenase: catA.
4-Fluoromuconolactone => 2-Maleylacetate. 4-Fluoromuconolactone + H2O <=> 2-Maleylacetate + Hydrofluoric acid (R08121, EC 3.1.1.45). Catalysed by carboxymethylenebutenolidase: SCMU_08220.
3-Fluorobenzoate => 3-Fluorocyclohexadiene-cis,cis-1,2-diol-1-carboxylate. 3-Fluorobenzoate + NADH + Oxygen + H+ <=> 3-Fluorocyclohexadiene-cis,cis-1,2-diol-1-carboxylate + NAD+ (R08108, EC 1.14.12.10). Catalysed by benzoate/toluate 1,2-dioxygenase subunit alpha: SCMU_25410; benzoate/toluate 1,2-dioxygenase subunit beta: SCMU_25420; benzoate/toluate 1,2-dioxygenase reductase component: SCMU_25430.
3-Fluorocyclohexadiene-cis,cis-1,2-diol-1-carboxylate => 3-Fluorocatechol. 3-Fluorocyclohexadiene-cis,cis-1,2-diol-1-carboxylate + NAD+ <=> 3-Fluorocatechol + NADH + CO2 + H+ (R08111, EC 1.3.1.25). Catalysed by dihydroxycyclohexadiene carboxylate dehydrogenase: benD (SCMU_25440).
3-Fluorobenzoate => 5-Fluorocyclohexadiene-cis,cis-1,2-diol-1-carboxylate. 3-Fluorobenzoate + NADH + H+ + Oxygen <=> 5-Fluorocyclohexadiene-cis,cis-1,2-diol-1-carboxylate + NAD+ (R08109, EC 1.14.12.10). Catalysed by benzoate/toluate 1,2-dioxygenase subunit alpha: SCMU_25410; benzoate/toluate 1,2-dioxygenase subunit beta: SCMU_25420; benzoate/toluate 1,2-dioxygenase reductase component: SCMU_25430.
5-Fluorocyclohexadiene-cis,cis-1,2-diol-1-carboxylate => 4-Fluorocatechol. 5-Fluorocyclohexadiene-cis,cis-1,2-diol-1-carboxylate + NAD+ <=> 4-Fluorocatechol + NADH + CO2 + H+ (R08112, EC 1.3.1.25). Catalysed by dihydroxycyclohexadiene carboxylate dehydrogenase: benD.
4-Fluorobenzoate => 4-Fluorocyclohexadiene-cis,cis-1,2-diol-1-carboxylate. 4-Fluorobenzoate + NADH + H+ + Oxygen <=> 4-Fluorocyclohexadiene-cis,cis-1,2-diol-1-carboxylate + NAD+ (R08110, EC 1.14.12.10). Catalysed by benzoate/toluate 1,2-dioxygenase subunit alpha: SCMU_25410; benzoate/toluate 1,2-dioxygenase subunit beta: SCMU_25420; benzoate/toluate 1,2-dioxygenase reductase component: SCMU_25430.
4-Fluorocyclohexadiene-cis,cis-1,2-diol-1-carboxylate => 4-Fluorocatechol. 4-Fluorocyclohexadiene-cis,cis-1,2-diol-1-carboxylate + NAD+ <=> 4-Fluorocatechol + NADH + CO2 + H+ (R08113, EC 1.3.1.25). Catalysed by dihydroxycyclohexadiene carboxylate dehydrogenase: benD.

Compounds on the reference map, across all species
Catechol; 2-Maleylacetate; 2-Chlorobenzoate; 2-Fluorobenzoate; 3-Fluorobenzoate; 4-Chlorobenzoate; 4-Fluorobenzoate; 4-Fluorobenzoyl-CoA; 4-Hydroxybenzoyl-CoA; 3,5-Dibromo-4-hydroxybenzoate; Bromoxynil; 4-Chlorobenzoyl-CoA; 2,4-Dichlorobenzoate; 2,4-Dichlorobenzoyl-CoA; Fluorobenzene; 3,5-Dibromo-4-hydroxybenzamide; 2,6-Dibromophenol; 2,6-Dibromohydroquinone; 2-Bromomaleylacetate; 3-Fluorocatechol; 4-Fluorocatechol; 3-Fluoro-cis,cis-muconate; 2-Fluoro-cis,cis-muconate; 4-Fluoromuconolactone; 5-Fluoromuconolactone; 3-Fluorocyclohexadiene-cis,cis-1,2-diol-1-carboxylate; 5-Fluorocyclohexadiene-cis,cis-1,2-diol-1-carboxylate; 4-Fluorocyclohexadiene-cis,cis-1,2-diol-1-carboxylate; 6-Fluorocyclohexadiene-cis,cis-1,2-diol-1-carboxylate; 2-Fluorocyclohexadiene-cis,cis-1,2-diol-1-carboxylate; 4-Fluorocyclohexadiene-cis,cis-1,2-diol; 1-Fluorocyclohexadiene-cis,cis-1,2-diol

This pathway is Fluorobenzoate degradation - Sinomonas cyclohexanicum.
KEGG pathway ccyc00364
Class: Metabolism > Xenobiotics biodegradation and metabolism

Related pathways
Benzoate degradation
